Exchange and demand reactions in unclassified Alistipes (metagenomic species pangenome msp_1026)
Subsystem of Gut microbiome atlas model msp_1026, a genome-scale metabolic model of unclassified Alistipes (metagenomic species pangenome msp_1026). It holds 126 reactions.

Boundary reactions, boundary, both ways: Cl-; Cu2+; Mg; Ca2+; H2O; Fe2+; fe3; L-Alanine; L-Arginine; L-Asparagine; L-Aspartate; L-Cysteine; L-Glutamate; L-Glutamine; L-Histidine; L-Isoleucine; L-Leucine; L-Lysine; L-Methionine; L-Phenylalanine; L-Threonine; L-Tryptophan; L-Tyrosine; L-Valine; Glycine; L-Proline; Mn2+; Co2+; Folate; H+; Zn2+; L-Serine.

Boundary reactions, boundary, enters the system: Sulfate; Phosphate; D-Glucose; Adenosine; AMP; Deoxyadenosine; D-Ribose; Heme; HYXN; Inosine; LACT; Maltose; Niacin; Pyridoxal; Riboflavin; Sucrose; Thyminose; Uracil; Uridine; PAN; D-Fructose; D-Mannose; beta D-Galactose; Starch; Melibiose.

Boundary reactions, boundary, closed by default: NH3; Nitrite; O2; Amylotriose; BIOT; Cytidine; D-Alanine; Deoxyguanosine; Deoxyinosine; Deoxyuridine; D-Serine; GLUM; Glycerol; GSH; Guanine; Homocysteine; L-Inositol; Ornithine; PPi; XAN; 5'-Deoxyadenosine; Calomide; Carnosine; Cbl; Cys-Gly; Glycolaldehyde; Maltohexaose; Methanol; N-Acetyl-D-glucosamine; Putrescine; Sorbitol; Spermidine; Taurine; Thiamin; TRHL; Adenine; Nicotinamide; D-Glutamate; N-Acetyl-D-mannosamine; Siroheme; Selenate; Menaquinone 7; 2-Demethylmenaquinone 8; Menaquinone 8; Ubiquinone-8; Neu5Ac; Nicotinamide ribonucleotide; L-Fucose; Amylose; Melitose; H2O2; Sulfite.

Boundary reactions, boundary, leaves the system: Biomass; Butyrate; D-Lactate; Ethanol; Formate; Propionate; CO2; Acetate; Succinate; (S,S)-2,3-Butanediol; H2S; Acetaldehyde; Choline; Acetoacetate; Fumarate; indol; Isovaleric acid.